One subsystem of EMBL GEMs Desulfovibrio longus DSM 6739, a genome-scale metabolic model of Desulfovibrio longus DSM 6739: 5 reactions and 5 genes.
The model file names no subsystems; reactions are grouped by the subsystem or pathway that their identifiers have in BiGG, VMH, KEGG or MetaCyc, so a group may be only a fragment of its pathway.

reaction | equation | compartment | EC | gene rule | PMID
Malate synthase | Acetyl-CoA + Glyoxylate + H2O → CoA + H+ + L-Malate | cytosol | 2.3.3.9 | WP_022662656.1 | -
Malic enzyme (NAD) | L-Malate + NAD+ → CO2 + NADH + Pyruvate | cytosol | 1.1.1.39 | WP_022661170.1 | -
Malic enzyme (NADP) | L-Malate + NADP+ → CO2 + NADPH + Pyruvate | cytosol | 1.1.1.40 | WP_022661170.1 | -
Inorganic diphosphatase | H2O + Diphosphate → H+ + 2 Phosphate | cytosol | 3.6.1.1 | WP_022662753.1 or WP_022662953.1 or WP_022663375.1 | -
Inorganic triphosphatase | H2O + Inorganic triphosphate → H+ + Phosphate + Diphosphate | cytosol | 3.6.1.25 | WP_022662753.1 | -

Genes: WP_022662656.1, WP_022661170.1, WP_022662753.1, WP_022662953.1, WP_022663375.1

Subsystem: Anaplerotic Reactions